Bradi4g33770 targets
Brachypodium distachyon, PlantRegMap

Method: promoter motif matches that lie in conserved elements or pass the FunTFBS conservation filter

Targets with a functional binding site (FunTFBS) (10):
Bradi1g14421, Bradi1g18500, Bradi1g60762, Bradi1g74050, Bradi2g16686, Bradi2g37387, Bradi3g00945, Bradi3g32336, Bradi3g32340, Bradi3g50085

Targets with a motif in a conserved element (19):
Bradi1g22375, Bradi1g56540, Bradi1g68455, Bradi2g13077, Bradi2g19118, Bradi2g24987, Bradi2g26620, Bradi2g34921, Bradi2g47501, Bradi2g52026, Bradi2g58991, Bradi3g16185, Bradi3g27303, Bradi3g30033, Bradi3g32670, Bradi4g30637, Bradi4g30647, Bradi4g32190, Bradi5g20230
